Methane metabolism - Ligilactobacillus faecis
KEGG pathway lfd00680
Organism: Ligilactobacillus faecis (Prokaryotes > Bacteria > Bacilli > Ligilactobacillus)
The steps and any description are KEGG's general ones. This genome's genes are matched to them by orthology.
Class: Metabolism > Energy metabolism

[Formaldehyde assimilation, ribulose monophosphate pathway (module M00345, partly present)]
1. D-Ribulose 5-phosphate + Formaldehyde => D-arabino-Hex-3-ulose 6-phosphate. Reaction R05338. No gene is listed for this step.
2. D-arabino-Hex-3-ulose 6-phosphate => D-Fructose 6-phosphate. Reaction R05339. No gene is listed for this step.
3. D-Fructose 6-phosphate => D-Fructose 1,6-bisphosphate. ATP + D-Fructose 6-phosphate <=> ADP + D-Fructose 1,6-bisphosphate (R00756, EC 2.7.1.11). Catalysed by 6-phosphofructokinase 1: pfkA (QFX10_09940).
4. D-Fructose 1,6-bisphosphate <=> D-Glyceraldehyde 3-phosphate. D-Fructose 1,6-bisphosphate <=> Glycerone phosphate + D-Glyceraldehyde 3-phosphate (R01068, EC 4.1.2.13). Catalysed by fructose-bisphosphate aldolase, class II: QFX10_00875.

[Further reactions]
Glycine => L-Serine. 5,10-Methylenetetrahydrofolate + Glycine + H2O <=> Tetrahydrofolate + L-Serine (R00945, EC 2.1.2.1). Catalysed by glycine hydroxymethyltransferase: glyA (QFX10_00415).
2-Phospho-D-glycerate <=> Phosphoenolpyruvate. 2-Phospho-D-glycerate <=> Phosphoenolpyruvate + H2O (R00658, EC 4.2.1.11). Catalysed by enolase 1/2/3: eno (QFX10_07440).
Acetate <=> Acetyl phosphate. ATP + Acetate <=> ADP + Acetyl phosphate (R00315, EC 2.7.2.1). Catalysed by acetate kinase: QFX10_04580, QFX10_05160, QFX10_05775.
Acetyl phosphate <=> Acetyl-CoA. Acetyl-CoA + Orthophosphate <=> CoA + Acetyl phosphate (R00230, EC 2.3.1.8). Catalysed by phosphate acetyltransferase: pta (QFX10_01005).
3-Phosphonooxypyruvate => O-Phospho-L-serine. O-Phospho-L-serine + 2-Oxoglutarate <=> 3-Phosphonooxypyruvate + L-Glutamate (R04173, EC 2.6.1.52). Catalysed by phosphoserine aminotransferase: serC (QFX10_04475).
L-Serine => 5,10-Methylenetetrahydromethanopterin. L-Serine + 5,6,7,8-Tetrahydromethanopterin <=> 5,10-Methylenetetrahydromethanopterin + Glycine + H2O (R09099, EC 2.1.2.1). Catalysed by glycine hydroxymethyltransferase: glyA.
2-Phospho-D-glycerate <=> 3-Phospho-D-glycerate (R01518, EC 5.4.2.11). Catalysed by 2,3-bisphosphoglycerate-dependent phosphoglycerate mutase: QFX10_05210, QFX10_05570.
